One subsystem of 2021364.4 (emmamglass/Gardnerella_Pangenome), a genome-scale metabolic model of Bifidobacteriaceae bacterium N170: 5 reactions and 4 genes.
The model file names no subsystems; reactions are grouped by the subsystem or pathway that their identifiers have in BiGG, VMH, KEGG or MetaCyc, so a group may be only a fragment of its pathway.
Gene identifiers with a prefix, such as clt:CM240_0372, appear to be sequence matches in KEGG and can belong to other species.

- 5-Amino-6--5-phosphoribitylaminouracil + H2O => 4--1-D-Ribitylamino-5-aminouracil + Phosphate in the cytosol. 5-amino-6-(5-phosphoribitylamino)uracil phosphatase (EC 3.1.3.-, 3.1.3.104), encoded by clt:CM240_0372.
- FAD + H2O => FMN + AMP + 2 H+ in the cytosol. FAD nucleotidohydrolase (EC 3.6.1.18, 3.6.1.9), no gene assigned.
- Riboflavin + ATP <=> FMN + ADP in the cytosol. ATP:riboflavin 5'-phosphotransferase (EC 2.7.1.26), encoded by sbr:SY1_23010 or pra:PALO_10240 or gvg:HMPREF0421_20346.
- ATP + FMN => FAD + PPi in the cytosol. ATP:FMN adenylyltransferase (EC 2.7.7.2), encoded by sbr:SY1_23010 or gvg:HMPREF0421_20346.
- H2O + FMN => Phosphate + H+ + Riboflavin in the cytosol. Fmn Hydrolase (EC 3.1.3.-, 3.1.3.102, 3.1.3.2), encoded by pra:PALO_10240.

Subsystem: Riboflavin metabolism